Lipoprotein biosynthesis (signal peptide cleavage) in Actinoplanes derwentensis

Class: Protein modification. Proteins placed by automatic annotation (unreviewed entries).

Other members. Genes: lspA (SAMN04489716_5045, A0A1H2BYV1)
